Organism: Beta vulgaris
Source: MapMan bin assignment (PLAZA 5.0)

Genes assigned to this bin (3):
- EL10Ac8g18513
- EL10Ac6g13263
- EL10Ac2g02401

MapMan bin: Vesicle trafficking > post-Golgi trafficking > coat protein recruiting > ARF-GTPase guanyl-nucleotide exchange > ARF-GEF factor (GBF)
Identifier: 22.3.2.2.1
Parent bin: Vesicle trafficking > post-Golgi trafficking > coat protein recruiting > ARF-GTPase guanyl-nucleotide exchange
